Pathway: Pinene, camphor and geraniol degradation - Humidisolicoccus flavus
KEGG pathway hfa00907
Organism: Humidisolicoccus flavus (Prokaryotes > Bacteria > Actinomycetota > Humidisolicoccus)
Projected from a reference pathway through KEGG orthologs, so not all of it need apply to this organism.
Class: Metabolism > Metabolism of terpenoids and polyketides

[Reactions]
  7-Methyl-3-oxo-6-octenoyl-CoA => 5-Methylhex-4-enoyl-CoA. 7-Methyl-3-oxo-6-octenoyl-CoA + CoA <=> 5-Methylhex-4-enoyl-CoA + Acetyl-CoA (R08091, EC 2.3.1.16). Catalysed by acetyl-CoA acyltransferase: U2H20_02230, U2H20_05760.
  5-Methyl-3-oxo-4-hexenoyl-CoA => 3-Methylcrotonyl-CoA. 5-Methyl-3-oxo-4-hexenoyl-CoA + CoA <=> 3-Methylcrotonyl-CoA + Acetyl-CoA (R08095, EC 2.3.1.16). Catalysed by acetyl-CoA acyltransferase: U2H20_02230, U2H20_05760.
